Pathway: Porphyrin metabolism - Fulvitalea axinellae
KEGG pathway fax00860
Organism: Fulvitalea axinellae (Prokaryotes > Bacteria > Bacteroidota > Fulvitalea)
Genes are placed on KEGG's reference pathway by orthology. The organism may not use every step.
Class: Metabolism > Metabolism of cofactors and vitamins

Porphyrins are a group of chemical compounds with the backbone ring structure consisting of four linked pyrrole units. Metal complexes of porphyrins, as well as those of corrinoids with the one-carbon shorter ring structure, play important biological roles. They include iron-containing heme, magnesium-containing chlorophyll, nickel-containing coenzyme F430 and cobalt-containing cobamide (such as vitamin B12 coenzyme) as shown in this map.

Siroheme biosynthesis, glutamyl-tRNA => siroheme (module M00846, complete in this genome):
Step 1: L-Glutamyl-tRNA(Glu) => (S)-4-Amino-5-oxopentanoate. L-Glutamyl-tRNA(Glu) + NADPH + H+ <=> (S)-4-Amino-5-oxopentanoate + tRNA(Glu) + NADP+ (R04109, EC 1.2.1.70). Catalysed by glutamyl-tRNA reductase: hemA (FUAX_37160).
Step 2: (S)-4-Amino-5-oxopentanoate => 5-Aminolevulinate. 5-Aminolevulinate <=> (S)-4-Amino-5-oxopentanoate (R02272, EC 5.4.3.8). Catalysed by glutamate-1-semialdehyde 2,1-aminomutase: hemL (FUAX_08320).
Step 3: 5-Aminolevulinate => Porphobilinogen. 2 5-Aminolevulinate <=> Porphobilinogen + 2 H2O (R00036, EC 4.2.1.24). Catalysed by porphobilinogen synthase: hemB (FUAX_30940).
Step 4: Porphobilinogen => Hydroxymethylbilane. 4 Porphobilinogen + H2O <=> Hydroxymethylbilane + 4 Ammonia (R00084, EC 2.5.1.61). Catalysed by hydroxymethylbilane synthase: hemC (FUAX_34410).
Step 5: Hydroxymethylbilane => Uroporphyrinogen III. Hydroxymethylbilane <=> Uroporphyrinogen III + H2O (R03165, EC 4.2.1.75). Catalysed by uroporphyrinogen-III synthase: FUAX_03710.
Step 6: Uroporphyrinogen III => Precorrin 2. 2 S-Adenosyl-L-methionine + Uroporphyrinogen III <=> 2 S-Adenosyl-L-homocysteine + Precorrin 2 (R03194, EC 2.1.1.107). Catalysed by uroporphyrin-III C-methyltransferase / precorrin-2 dehydrogenase / sirohydrochlorin ferrochelatase: FUAX_13660.
Step 7: Precorrin 2 => Sirohydrochlorin. Precorrin 2 + NAD+ <=> Sirohydrochlorin + NADH + H+ (R03947, EC 1.3.1.76). Catalysed by uroporphyrin-III C-methyltransferase / precorrin-2 dehydrogenase / sirohydrochlorin ferrochelatase: FUAX_13660; precorrin-2 dehydrogenase: FUAX_13670.
Step 8: Sirohydrochlorin => Siroheme. Siroheme + 2 H+ <=> Fe2+ + Sirohydrochlorin (R02864, EC 4.99.1.4). Catalysed by uroporphyrin-III C-methyltransferase / precorrin-2 dehydrogenase / sirohydrochlorin ferrochelatase: FUAX_13660.

Heme biosynthesis, plants and bacteria, glutamate => heme (module M00121, partly present):
Step 1: L-Glutamate => L-Glutamyl-tRNA(Glu). tRNA(Glu) + L-Glutamate + ATP <=> L-Glutamyl-tRNA(Glu) + Diphosphate + AMP (R05578, EC 6.1.1.17). Catalysed by glutamyl-tRNA synthetase: gluQ (FUAX_23240), gltX (FUAX_36490).
Step 2: L-Glutamyl-tRNA(Glu) => (S)-4-Amino-5-oxopentanoate. Reaction R04109 (hemA), as in step 1 of module M00846.
Step 3: (S)-4-Amino-5-oxopentanoate => 5-Aminolevulinate. Reaction R02272 (hemL), as in step 2 of module M00846.
Step 4: 5-Aminolevulinate => Porphobilinogen. Reaction R00036 (hemB), as in step 3 of module M00846.
Step 5: Porphobilinogen => Hydroxymethylbilane. Reaction R00084 (hemC), as in step 4 of module M00846.
Step 6: Hydroxymethylbilane => Uroporphyrinogen III. Reaction R03165 (FUAX_03710), as in step 5 of module M00846.
Step 7: Uroporphyrinogen III => Coproporphyrinogen III. Uroporphyrinogen III <=> Coproporphyrinogen III + 4 CO2 (R03197, EC 4.1.1.37). Catalysed by uroporphyrinogen decarboxylase: hemE (FUAX_10190).
Step 8: Coproporphyrinogen III => Protoporphyrinogen IX. Coproporphyrinogen III + 2 S-Adenosyl-L-methionine <=> Protoporphyrinogen IX + 2 CO2 + 2 L-Methionine + 2 5'-Deoxyadenosine (R06895, EC 1.3.98.3). Catalysed by oxygen-independent coproporphyrinogen III oxidase: hemN_2 (FUAX_11150).
Step 9: Protoporphyrinogen IX => Protoporphyrin. Reaction R03222 or R09489 or R12605. No gene is listed for this step.
Step 10: Protoporphyrin => Heme. Protoporphyrin + Fe2+ <=> Heme + 2 H+ (R00310, EC 4.98.1.1). Catalysed by protoporphyrin/coproporphyrin ferrochelatase: hemH (FUAX_04160).

Further reactions:
- Coproporphyrin III => Fe-coproporphyrin III. Fe-coproporphyrin III + 2 H+ <=> Coproporphyrin III + Fe2+ (R11329, EC 4.99.1.9). Catalysed by protoporphyrin/coproporphyrin ferrochelatase: hemH.
- Uroporphyrinogen I => Coproporphyrinogen I. Uroporphyrinogen I <=> Coproporphyrinogen I + 4 CO2 (R04972, EC 4.1.1.37). Catalysed by uroporphyrinogen decarboxylase: hemE.
- Bilirubin beta-diglucuronide => D-Urobilinogen. Bilirubin beta-diglucuronide + 2 H2O + 3 Reduced acceptor <=> D-Urobilinogen + 2 D-Glucuronate + 3 Acceptor (R04979, EC 3.2.1.31). Catalysed by beta-glucuronidase: FUAX_47400.
- Heme => Heme O. Heme + H2O + trans,trans-Farnesyl diphosphate <=> Heme O + Diphosphate (R07411, EC 2.5.1.141). Catalysed by heme o synthase: ctaB (FUAX_28880).
- Heme O => Heme A. Heme O + H2O + 2 Acceptor <=> Heme A + 2 Reduced acceptor (R07412, EC 1.17.99.9). Catalysed by heme a synthase: ctaA (FUAX_23770).

Modules complete in this genome:
- Siroheme biosynthesis, glutamyl-tRNA => siroheme (M00846)
